# Methane metabolism - Corynebacterium glyciniphilum
KEGG pathway cgy00680
Organism: Corynebacterium glyciniphilum (Prokaryotes > Bacteria > Actinomycetota > Corynebacterium)
Derived from the reference map by orthology, which does not show that the pathway is active here.
Class: Metabolism > Energy metabolism

[Serine biosynthesis, glycerate-3P => serine (module M00020, complete in this genome)]
1. 3-Phospho-D-glycerate => 3-Phosphonooxypyruvate. 3-Phospho-D-glycerate + NAD+ <=> 3-Phosphonooxypyruvate + NADH + H+ (R01513, EC 1.1.1.95). Catalysed by D-3-phosphoglycerate dehydrogenase / 2-oxoglutarate reductase: serA (CGLY_07005).
2. 3-Phosphonooxypyruvate => O-Phospho-L-serine. O-Phospho-L-serine + 2-Oxoglutarate <=> 3-Phosphonooxypyruvate + L-Glutamate (R04173, EC 2.6.1.52). Catalysed by phosphoserine aminotransferase: serC (CGLY_12785).
3. O-Phospho-L-serine => L-Serine. O-Phospho-L-serine + H2O <=> L-Serine + Orthophosphate (R00582, EC 3.1.3.3). Catalysed by phosphoserine phosphatase: serB (CGLY_12380).

[Formaldehyde assimilation, ribulose monophosphate pathway (module M00345, partly present)]
1. D-Ribulose 5-phosphate + Formaldehyde => D-arabino-Hex-3-ulose 6-phosphate. Reaction R05338. No gene is listed for this step.
2. D-arabino-Hex-3-ulose 6-phosphate => D-Fructose 6-phosphate. Reaction R05339. No gene is listed for this step.
3. D-Fructose 6-phosphate => D-Fructose 1,6-bisphosphate. ATP + D-Fructose 6-phosphate <=> ADP + D-Fructose 1,6-bisphosphate (R00756, EC 2.7.1.11). Catalysed by ATP-dependent phosphofructokinase / diphosphate-dependent phosphofructokinase: pfkA (CGLY_06880).
4. D-Fructose 1,6-bisphosphate <=> D-Glyceraldehyde 3-phosphate. D-Fructose 1,6-bisphosphate <=> Glycerone phosphate + D-Glyceraldehyde 3-phosphate (R01068, EC 4.1.2.13). Catalysed by fructose-bisphosphate aldolase, class II: fba (CGLY_14155).

[Further reactions]
  Glycine => L-Serine. 5,10-Methylenetetrahydrofolate + Glycine + H2O <=> Tetrahydrofolate + L-Serine (R00945, EC 2.1.2.1). Catalysed by glycine hydroxymethyltransferase: glyA (CGLY_06160).
  2-Phospho-D-glycerate <=> Phosphoenolpyruvate. 2-Phospho-D-glycerate <=> Phosphoenolpyruvate + H2O (R00658, EC 4.2.1.11). Catalysed by enolase 1/2/3: eno (CGLY_05145).
  Phosphoenolpyruvate => Oxaloacetate. Orthophosphate + Oxaloacetate <=> H2O + Phosphoenolpyruvate + CO2 (R00345, EC 4.1.1.31). Catalysed by phosphoenolpyruvate carboxylase: ppc (CGLY_08460).
  Oxaloacetate => (S)-Malate. (S)-Malate + NAD+ <=> Oxaloacetate + NADH + H+ (R00342, EC 1.1.1.37). Catalysed by malate dehydrogenase: mdh (CGLY_11510).
  Acetate <=> Acetyl phosphate. ATP + Acetate <=> ADP + Acetyl phosphate (R00315, EC 2.7.2.1). Catalysed by acetate kinase: ackA (CGLY_13810).
  Acetyl phosphate <=> Acetyl-CoA. Acetyl-CoA + Orthophosphate <=> CoA + Acetyl phosphate (R00230, EC 2.3.1.8). Catalysed by phosphate acetyltransferase: pta (CGLY_13815).
  (2R)-3-Sulfolactate => 3-Sulfopyruvate. (2R)-3-Sulfolactate + NAD+ <=> 3-Sulfopyruvate + NADH + H+ (R07136, EC 1.1.1.37). Catalysed by malate dehydrogenase: mdh.
  D-Fructose 1,6-bisphosphate => D-Fructose 6-phosphate. D-Fructose 1,6-bisphosphate + H2O <=> D-Fructose 6-phosphate + Orthophosphate (R00762, EC 3.1.3.11). Catalysed by fructose-1,6-bisphosphatase II: glpX (CGLY_06225).
  L-Serine => 5,10-Methylenetetrahydromethanopterin. L-Serine + 5,6,7,8-Tetrahydromethanopterin <=> 5,10-Methylenetetrahydromethanopterin + Glycine + H2O (R09099, EC 2.1.2.1). Catalysed by glycine hydroxymethyltransferase: glyA.
  2-Phospho-D-glycerate <=> 3-Phospho-D-glycerate (R01518, EC 5.4.2.11). Catalysed by 2,3-bisphosphoglycerate-dependent phosphoglycerate mutase: gpmA (CGLY_03155); 2,3-bisphosphoglycerate-dependent phosphoglycerate mutase: CGLY_01100.
  Pyruvate => Phosphoenolpyruvate. ATP + Pyruvate + H2O <=> AMP + Phosphoenolpyruvate + Orthophosphate (R00199, EC 2.7.9.2). Catalysed by pyruvate, water dikinase: ppsA (CGLY_12975).

[Modules complete in this genome]
  Serine biosynthesis, glycerate-3P => serine (M00020)
